CXADR
Organism: Ovis aries

Receptors in cell-cell communication lists:
- CXADR: listed by ConnectomeDB2025; inferred from the human pair; PMID 10814828
- JAML: listed by ConnectomeDB2025; inferred from the human pair; PMID 15800062